A KEGG organism pathway
Organism: Pseudotamlana carrageenivorans (Prokaryotes > Bacteria > Bacteroidota > Pseudotamlana)
Genes are placed on KEGG's reference pathway by orthology. The organism may not use every step.

[Genes]
- C1A40_03715: preprotein translocase subunit SecY [K03076]
- secE (C1A40_10690): preprotein translocase subunit SecE [K03073]
- C1A40_09995: preprotein translocase subunit SecG [K03075]
- C1A40_17595: protein translocase subunit SecDF [K12257]
- yajC (C1A40_00685): preprotein translocase subunit YajC [K03210]
- C1A40_17490: membrane protein insertase YidC [K03217]
- secA (C1A40_01585): preprotein translocase subunit SecA [K03070; EC 7.4.2.8]
- C1A40_03600: signal recognition particle protein [K03106; EC 3.6.5.4]
- ffs (C1A40_17100): signal recognition particle sRNA small type [K01983]
- C1A40_01640: signal recognition particle-docking protein FtsY [K03110]
- C1A40_02595: twin-arginine translocase TatA/TatE family subunit [K03116]
- C1A40_06815: twin-arginine translocase TatA/TatE family subunit [K03116]
- tatC (C1A40_00750): twin-arginine translocase subunit TatC [K03118]
- lepB (C1A40_03340): signal peptidase I [K03100; EC 3.4.21.89]
- C1A40_04305: lipoprotein signal peptidase [K03101; EC 3.4.23.36]
- lspA (C1A40_09415): signal peptidase II [K03101; EC 3.4.23.36]

The pathway described above: Protein export - Pseudotamlana carrageenivorans
KEGG pathway taj03060
Class: Genetic Information Processing > Folding, sorting and degradation
